MapMan bin: Lipid metabolism > fatty acid metabolism > fatty acid transport > fatty acid export protein (FAX)
Species: Arabidopsis thaliana
Database: MapMan bin assignment (MapMan store resource 532)
Identifier: 5.1.8.1
Parent bin: Lipid metabolism > fatty acid metabolism > fatty acid transport

Genes assigned to this bin (4):
- AT1G50740 (Transmembrane proteins 14C)
- AT2G38550 (Transmembrane proteins 14C)
- AT3G20510 (Transmembrane proteins 14C)
- AT3G57280 (Transmembrane proteins 14C)
